One subsystem of EMBL GEMs Amphibacillus marinus CGMCC 1 10434, a genome-scale metabolic model of Amphibacillus marinus CGMCC 1 10434: 6 reactions and 4 genes.
The model file names no subsystems; reactions are grouped by the subsystem or pathway that their identifiers have in BiGG, VMH, KEGG or MetaCyc, so a group may be only a fragment of its pathway.

1. Formate-tetrahydrofolate ligase, EC 6.3.4.3
   ATP + Formate + 5,6,7,8-Tetrahydrofolate → 10-Formyltetrahydrofolate + ADP + Phosphate  (cytosol)
   Genes: WP_091496567.1

2. Methenyltetrahydrofolate cyclohydrolase, EC 3.5.4.9
   H2O + 5,10-Methenyltetrahydrofolate ⇌ 10-Formyltetrahydrofolate + H+  (cytosol)
   Genes: WP_091496567.1 or WP_091497220.1

3. Glycolaldehyde dehydrogenase, EC 1.2.1.21
   Glycolaldehyde + H2O + NAD+ → Glycolate + 2 H+ + NADH  (cytosol)

4. 2-amino-4-hydroxy-6-hydroxymethyldihydropteridine diphosphokinase
   ATP + 2 Amino 4 hydroxy 6 hydroxymethyl 7 8 dihydropteridine → AMP + H+ + 2 Amino 4 hydroxy 6 hydroxymethyl 7 8 dihydropteridine diphosphate  (cytosol)
   Genes: WP_091500248.1

5. Dihydropteroate synthase, EC 2.5.1.15
   4-Aminobenzoate + 2 Amino 4 hydroxy 6 hydroxymethyl 7 8 dihydropteridine diphosphate → Dihydropteroate + Diphosphate  (cytosol)
   Genes: WP_091500300.1

6. Methylenetetrahydrofolate dehydrogenase (NADP), EC 1.5.1.5
   5,10-Methylenetetrahydrofolate + NADP+ ⇌ 5,10-Methenyltetrahydrofolate + NADPH  (cytosol)
   Genes: WP_091497220.1

Subsystem: Folate Metabolism